Organism: Flavobacterium xueshanense. Proteins placed by automatic annotation (unreviewed entries).

Member: glutathione gamma-glutamate hydrolase (EC 3.4.19.13); gamma-glutamyltransferase (EC 2.3.2.2). Genes: SAMN04488131_12045 (A0A1I2IGI0)
  an S-substituted glutathione + H2O = an S-substituted L-cysteinylglycine + L-glutamate [RHEA:59468]
  an N-terminal (5-L-glutamyl)-[peptide] + an alpha-amino acid = 5-L-glutamyl amino acid + an N-terminal L-alpha-aminoacyl-[peptide] [RHEA:23904]
  glutathione + H2O = L-cysteinylglycine + L-glutamate [RHEA:28807]
Member: glutathione gamma-glutamate hydrolase (EC 3.4.19.13); gamma-glutamyltransferase (EC 2.3.2.2). Genes: SAMN04488131_106135 (A0A1I2EVZ3), SAMN04488131_12046 (A0A1I2IGJ8)
  an S-substituted glutathione + H2O = an S-substituted L-cysteinylglycine + L-glutamate [RHEA:59468]
  glutathione + H2O = L-cysteinylglycine + L-glutamate [RHEA:28807]
  an N-terminal (5-L-glutamyl)-[peptide] + an alpha-amino acid = 5-L-glutamyl amino acid + an N-terminal L-alpha-aminoacyl-[peptide] [RHEA:23904]

Pathway: glutathione metabolism (sulfur metabolism) in Flavobacterium xueshanense.
